DUMP biosynthesis in Cyanidioschyzon merolae strain 10D

Class: Pyrimidine metabolism. Proteins placed by automatic annotation (unreviewed entries).

Sub-pathway: dUMP from dCTP (dUTP route)
Step 2 of 2: dUTP diphosphatase (EC 3.6.1.23). Genes: CYME_CMO126C (M1VEX7)
  dUTP + H2O = dUMP + diphosphate + H(+) [RHEA:10248]
